Regulon: AALP_AA8G333500 targets
Species: Arabis alpina
Database: PlantRegMap
Method: promoter motif matches that lie in conserved elements or pass the FunTFBS conservation filter

Targets with a functional binding site (FunTFBS) (8):
AALP_AA8G299500 AALP_AA4G049100 AALP_AA3G294200 AALP_AA5G160300 AALP_AA5G165200 AALP_AA2G112500 AALP_AA8G181100 AALP_AA1G221900

Targets with a motif in a conserved element (98):
AALP_AA7G131600, AALP_AA3G367100, AALP_AA7G195500, AALP_AA5G289700, AALP_AA1G038500, AALP_AA2G130300, AALP_AA3G098600, AALP_AA3G048000, AALP_AA1G237000, AALP_AA8G373300, AALP_AA5G070800, AALP_AA1G017200, AALP_AA2G194800, AALP_AA6G012900, AALP_AA4G208400, AALP_AA5G064500, AALP_AA5G277500, AALP_AA8G515500, AALP_AA7G082100, AALP_AA4G007000, AALP_AA8G273900, AALP_AA8G464300, AALP_AA1G231000, AALP_AAs62659U000200, AALP_AA3G195100,
AALP_AA8G041400, AALP_AA7G045100, AALP_AAs62367U000100, AALP_AA8G514000, AALP_AA5G137200, AALP_AA8G043200, AALP_AA6G272100, AALP_AA1G076800, AALP_AA8G303100, AALP_AA8G295900, AALP_AA8G065600, AALP_AA5G085000, AALP_AA8G038800, AALP_AA8G256000, AALP_AA1G025300, AALP_AA8G393100, AALP_AA2G110900, AALP_AA8G341900, AALP_AA8G071000, AALP_AA3G127900, AALP_AA7G233700, AALP_AA1G066300, AALP_AA3G364600, AALP_AA4G092700, AALP_AA8G135700,
AALP_AAs74153U000100, AALP_AA8G228100, AALP_AA5G014600, AALP_AA5G161300, AALP_AA7G256900, AALP_AAs54397U000300, AALP_AA8G183000, AALP_AA1G242200, AALP_AA1G289400, AALP_AA8G288800, AALP_AA7G162000, AALP_AA8G396100, AALP_AA5G165500, AALP_AA6G258400, AALP_AA3G164000, AALP_AA5G038000, AALP_AA7G163200, AALP_AA8G413600, AALP_AA1G173200, AALP_AA5G195100, AALP_AA1G038400, AALP_AA4G061800, AALP_AA8G294300, AALP_AA3G367000, AALP_AA5G161200,
AALP_AA8G432900, AALP_AA2G238900, AALP_AA8G426500, AALP_AA4G026700, AALP_AA4G044200, AALP_AA6G125600, AALP_AA3G184500, AALP_AA8G181000, AALP_AA8G156700, AALP_AA8G006700, AALP_AA6G139600, AALP_AA5G084900, AALP_AA1G023300, AALP_AA3G170900, AALP_AA8G262600, AALP_AA2G244800, AALP_AA3G022200, AALP_AA6G255400, AALP_AA8G071100, AALP_AA6G169900, AALP_AA6G277000, AALP_AA5G018500, AALP_AA3G038800
